Organism: Rhizobium favelukesii. Proteins placed by automatic annotation (unreviewed entries).

Sub-pathway: 2-amino-4-hydroxy-6-hydroxymethyl-7,8-dihydropteridine diphosphate from 7,8-dihydroneopterin triphosphate
Step 3 of 4: dihydroneopterin aldolase (EC 4.1.2.25). Genes: folB (LPU83_2267, W6RAT4)
  7,8-dihydroneopterin = 6-hydroxymethyl-7,8-dihydropterin + glycolaldehyde [RHEA:10540]

Sub-pathway: 7,8-dihydrofolate from 2-amino-4-hydroxy-6-hydroxymethyl-7,8-dihydropteridine diphosphate and 4-aminobenzoate
Step 1 of 2: dihydropteroate synthase (EC 2.5.1.15). Genes: folP (LPU83_2266, W6RGU4)
  (7,8-dihydropterin-6-yl)methyl diphosphate + 4-aminobenzoate = 7,8-dihydropteroate + diphosphate [RHEA:19949]
Step 2 of 2: tetrahydrofolate synthase (EC 6.3.2.17). Genes: folC (LPU83_0024, W6R5N4)
  (6S)-5,6,7,8-tetrahydrofolyl-(gamma-L-Glu)(n) + L-glutamate + ATP = (6S)-5,6,7,8-tetrahydrofolyl-(gamma-L-Glu)(n+1) + ADP + phosphate + H(+) [RHEA:10580]

Sub-pathway: 5,6,7,8-tetrahydrofolate from 7,8-dihydrofolate
Step 1 of 1: dihydrofolate reductase (EC 1.5.1.3). Genes: folA5 (LPU83_2681, W6RHS6)
  (6S)-5,6,7,8-tetrahydrofolate + NADP(+) = 7,8-dihydrofolate + NADPH + H(+) [RHEA:15009]

Not placed at a step:
Other members. Genes: folK (LPU83_2268, W6RCB6)

Pathway: tetrahydrofolate biosynthesis (cofactor biosynthesis) in Rhizobium favelukesii.
